Carbohydrate-active enzymes of one genome, by CAZy family (locus or protein name [GenBank protein]).
Glycoside Hydrolases (GH) in 9 proteins; GlycosylTransferases (GT) in 23 proteins; Carbohydrate Esterases (CE) in 1 proteins; Carbohydrate-Binding Modules (CBM) in 1 proteins

GH13 (1): FOC50_07830 [QGS08177.1]
GH32 (1): FOC50_06000 [QGS07836.1]
GH66 (3): FOC50_04205 (fragment) [QGS07520.1]; FOC50_04015 (fragment) [QGS07505.1]; FOC50_04040 (fragment) [QGS07508.1]
GH73 (1): FOC50_03530 [QGS07418.1]
GH77 (1): FOC50_05900 (MalQ) [QGS07817.1]
GHnc (1): FOC50_03145 [QGS07350.1]
GT2 (6): FOC50_03525 [QGS07417.1]; FOC50_06635 [QGS07954.1]; FOC50_03590 [QGS07429.1]; FOC50_07115 [QGS08049.1]; FOC50_00945 [QGS06949.1]; FOC50_04700 [QGS07605.1]
GT4 (4): FOC50_04530 (fragment) [QGS07573.1]; FOC50_03595 [QGS07430.1]; FOC50_05955 [QGS07827.1]; FOC50_04690 [QGS07603.1]
GT5 (1): FOC50_07850 (GlgA) [QGS08181.1]
GT26 (1): FOC50_04685 [QGS07602.1]
GT28 (2): FOC50_06965 [QGS08019.1]; FOC50_07025 [QGS08031.1]
GT35 (2): FOC50_07855 (GlgP) [QGS08182.1]; FOC50_05905 (GlgP) [QGS08358.1]
GT51 (3): FOC50_05875 [QGS07812.1]; FOC50_05710 [QGS07779.1]; FOC50_05410 [QGS07721.1]
GT113 (1): FOC50_04705 [QGS07606.1]
GT119 (2): FOC50_01170 [QGS06991.1]; FOC50_02155 [QGS07171.1]
GT125 (1): FOC50_04710 [QGS07607.1]
CE9 (1): FOC50_04430 (NagA) [QGS07556.1]
CBM48+GH13 (1): FOC50_07835 (GlgB) [QGS08178.1]

This is Gemella sanguinis FDAARGOS_742.